Organism: Homo sapiens

Components:
IL23R (Interleukin-23 receptor, UniProt Q5VWK5)
AIF1L (Allograft inflammatory factor 1-like, UniProt Q9BQI0)
SH3BGRL2 (SH3 domain-binding glutamic acid-rich-like protein 2, UniProt Q9UJC5)

hu.MAP: huMAP3_13590.1
Evidence: machine learning method evidence used in automatic assertion (ECO:0008004)

Complex: Predicted complex AIF1L-IL23R-SH3BGRL2
Complex Portal accession: CPX-17781